Organism: Carica papaya
Source: MapMan bin assignment (PLAZA 5.0)

Component PIG-K (1):
Cpa.g.sc172.16

Component PIG-S (1):
Cpa.g.sc8.131

Component PIG-T (1):
Cpa.g.sc8.135

Component PIG-U (1):
Cpa.g.sc74.79

Component GAA1 (1):
Cpa.g.sc130.81

MapMan bin: Protein modification > lipidation > glycophosphatidylinositol (GPI) anchor addition > GPI transamidase complex
Identifier: 18.3.4.2
Parent bin: Protein modification > lipidation > glycophosphatidylinositol (GPI) anchor addition
Child terms with annotated genes: Protein modification > lipidation > glycophosphatidylinositol (GPI) anchor addition > GPI transamidase complex > component PIG-K (1); Protein modification > lipidation > glycophosphatidylinositol (GPI) anchor addition > GPI transamidase complex > component PIG-S (1); Protein modification > lipidation > glycophosphatidylinositol (GPI) anchor addition > GPI transamidase complex > component PIG-T (1); Protein modification > lipidation > glycophosphatidylinositol (GPI) anchor addition > GPI transamidase complex > component PIG-U (1); Protein modification > lipidation > glycophosphatidylinositol (GPI) anchor addition > GPI transamidase complex > component GAA1 (1)
